A KEGG organism pathway
Organism: Uncultured Sphingopyxis sp. UC10 (Prokaryotes > Bacteria > Alphaproteobacteria > Sphingopyxis)
Projected from a reference pathway through KEGG orthologs, so not all of it need apply to this organism.

## Reactions
- L-Aspartate => 4-Phospho-L-aspartate. ATP + L-Aspartate <=> ADP + 4-Phospho-L-aspartate (R00480, EC 2.7.2.4). Catalysed by aspartate kinase: SPPYR_3380, lysC (SPPYR_0608).
- Sulfate => Adenylyl sulfate. ATP + Sulfate <=> Diphosphate + Adenylyl sulfate (R00529, EC 2.7.7.4). Catalysed by bifunctional enzyme CysN/CysC: nodQ (SPPYR_1710); sulfate adenylyltransferase subunit 2: cysD (SPPYR_1709).
- Pyruvate + L-Aspartate 4-semialdehyde => (2S,4S)-4-Hydroxy-2,3,4,5-tetrahydrodipicolinate. L-Aspartate 4-semialdehyde + Pyruvate <=> (2S,4S)-4-Hydroxy-2,3,4,5-tetrahydrodipicolinate + H2O (R10147, EC 4.3.3.7). Catalysed by 4-hydroxy-tetrahydrodipicolinate synthase: dapA (SPPYR_1032).
- (2S,4S)-4-Hydroxy-2,3,4,5-tetrahydrodipicolinate => 2,3,4,5-Tetrahydrodipicolinate. 2,3,4,5-Tetrahydrodipicolinate + NAD+ + H2O <=> (2S,4S)-4-Hydroxy-2,3,4,5-tetrahydrodipicolinate + NADH + H+ (R04198, EC 1.17.1.8). Catalysed by 4-hydroxy-tetrahydrodipicolinate reductase: dapB (SPPYR_3889).
- (2S,4S)-4-Hydroxy-2,3,4,5-tetrahydrodipicolinate => 2,3,4,5-Tetrahydrodipicolinate. 2,3,4,5-Tetrahydrodipicolinate + NADP+ + H2O <=> (2S,4S)-4-Hydroxy-2,3,4,5-tetrahydrodipicolinate + NADPH + H+ (R04199, EC 1.17.1.8). Catalysed by 4-hydroxy-tetrahydrodipicolinate reductase: dapB.

## Other genes on the map
- asd (SPPYR_0155): Aspartate-semialdehyde dehydrogenase [K00133; EC 1.2.1.11]

This pathway is Monobactam biosynthesis - Uncultured Sphingopyxis sp. UC10.
KEGG pathway sphu00261
Class: Metabolism > Biosynthesis of other secondary metabolites
